MapMan bin: Chromatin organisation > post-translational histone modification > histone lysine methylation > JmjC group histone demethylase activities > histone demethylase (PKDM9)
Species: Acer truncatum
Database: MapMan bin assignment (PLAZA 5.0)
Identifier: 12.3.3.8.6
Parent bin: Chromatin organisation > post-translational histone modification > histone lysine methylation > JmjC group histone demethylase activities

Genes assigned to this bin (2):
- Atru.chr12.810
- Atru.chr9.995
